Organism: Hydrogenophaga crocea. Proteins placed by automatic annotation (unreviewed entries).

Sub-pathway: CO(2) and NH(3) from urea (urease route)
Step 1 of 1: urease (EC 3.5.1.5). Genes: ureA (G9Q37_11190, A0A6G8IHP5), ureB (G9Q37_11200, A0A6G8II14), ureC (G9Q37_11205, A0A6G8II38)
  urea + 2 H2O + H(+) = hydrogencarbonate + 2 NH4(+) [RHEA:20557]

Pathway: urea degradation (nitrogen metabolism) in Hydrogenophaga crocea.
